Organism: Trogon melanurus. Proteins placed by automatic annotation (unreviewed entries).

Sub-pathway: FMN from riboflavin (ATP route)
Step 1 of 1: riboflavin kinase (EC 2.7.1.26). Genes: Rfk (TROMEL_R05791, A0A7L0EUR4)
  riboflavin + ATP = FMN + ADP + H(+) [RHEA:14357]

Pathway: FMN biosynthesis (cofactor biosynthesis) in Trogon melanurus.
